1-deoxy-D-xylulose 5-phosphate biosynthesis in Algibacter pectinivorans

Class: Metabolic intermediate biosynthesis. Proteins placed by automatic annotation (unreviewed entries).

Sub-pathway: 1-deoxy-D-xylulose 5-phosphate from D-glyceraldehyde 3-phosphate and pyruvate
Step 1 of 1: 1-deoxy-D-xylulose-5-phosphate synthase (EC 2.2.1.7). Genes: dxs (SAMN04487987_101561, A0A1I1MV07)
  D-glyceraldehyde 3-phosphate + pyruvate + H(+) = 1-deoxy-D-xylulose 5-phosphate + CO2 [RHEA:12605]
